diphthamide biosynthesis II (eukaryotes)

Organism: Anacardium occidentale
Source: CashewCyc enzyme list, placed on PMN pathways by enzyme name (computationally predicted pathway/genome database)

Reactions in order:
1. S-adenosyl-L-methionine + an L-histidine-[translation elongation factor 2] => a 2-[(3S)-3-amino-3-carboxypropyl]-L-histidine-[translation elongation factor 2] + S-methyl-5'-thioadenosine + H+ (EC 2.5.1.108; RXN-11371)
   enzyme: 2-(3-amino-3-carboxypropyl)histidine synthase, encoded by Anaoc.0003s1470, Anaoc.0016s1565, Anaoc.0013s1103
2. 4 S-adenosyl-L-methionine + a 2-[(3S)-3-amino-3-carboxypropyl]-L-histidine-[translation elongation factor 2] => a diphthine methyl ester-[translation elongation factor 2] + 4 S-adenosyl-L-homocysteine + 3 H+ (EC 2.1.1.314; RXN-15775)
   enzyme: diphthine synthase, encoded by Anaoc.0009s0010
3. a diphthine methyl ester-[translation elongation factor 2] + H2O => a diphthine-[translation elongation factor 2] + methanol + H+ (EC 3.1.1.97; RXN-15776)
   enzyme: methylated diphthine methylhydrolase, encoded by Anaoc.0004s1823
4. a diphthine-[translation elongation factor 2] + ammonium + ATP => H+ + a diphthamide-[translation elongation factor 2] + AMP + diphosphate (EC 6.3.1.14; DIPHTINE--AMMONIA-LIGASE-RXN)
   no enzyme is linked to this step in the database

Genes (5): Anaoc.0003s1470, Anaoc.0016s1565, Anaoc.0013s1103, Anaoc.0009s0010, Anaoc.0004s1823

Identifier: PWY-7546
Pathway class: Diphthamide Biosynthesis
Evidence in the reference record: computational
